Lipid metabolism > phytosterol metabolism > phytosterol C4-demethylation complex > scaffold protein component ERG28
Glycine max, MapMan bin assignment (MapMan store resource 533)

Identifier: 5.5.2.5
Parent bin: Lipid metabolism > phytosterol metabolism > phytosterol C4-demethylation complex

Genes assigned to this bin (2):
- LOC100499807 (uncharacterized LOC100499807)
- LOC100305859 (ergosterol biosynthetic protein 28-like)
